Organism: Daucus carota
Source: MapMan bin assignment (PLAZA 5.0)

Genes assigned to this bin (2):
- DCAR_001341
- DCAR_004311

MapMan bin: Vesicle trafficking > post-Golgi trafficking > vesicle tethering > GARP/EARP complexes > GARP-specific component VPS54
Identifier: 22.3.4.8.4
Parent bin: Vesicle trafficking > post-Golgi trafficking > vesicle tethering > GARP/EARP complexes
